RNA processing > RNA 5'-end capping > CBP80-CBP20 mRNA Cap-Binding complex (CBC) > component CBP80
Trifolium pratense, MapMan bin assignment (PLAZA 5.0)

Identifier: 16.1.3.1
Parent bin: RNA processing > RNA 5'-end capping > CBP80-CBP20 mRNA Cap-Binding complex (CBC)

Genes assigned to this bin (1):
- TPR.G17475
